Pathway: Galactose metabolism - Candidatus Electronema aureum
KEGG pathway eaq00052
Organism: Candidatus Electronema aureum (Prokaryotes > Bacteria > Thermodesulfobacteriota > Electronema)
Genes are placed on KEGG's reference pathway by orthology. The organism may not use every step.
Only part of this genome's gene assignments is listed here.
Class: Metabolism > Carbohydrate metabolism

Galactose degradation, Leloir pathway, galactose => alpha-D-glucose-1P (module M00632, partly present):
(1) D-Galactose => alpha-D-Galactose. Reaction R10619.
(2) alpha-D-Galactose => alpha-D-Galactose 1-phosphate. Reaction R01092.
(3) alpha-D-Galactose 1-phosphate + UDP-glucose <=> UDP-alpha-D-galactose + D-Glucose 1-phosphate. UDP-glucose + alpha-D-Galactose 1-phosphate <=> D-Glucose 1-phosphate + UDP-alpha-D-galactose (R00955, EC 2.7.7.12). Catalysed by UDPglucose--hexose-1-phosphate uridylyltransferase: galT (LDFHOB_10785).
(4) UDP-alpha-D-galactose <=> UDP-glucose. UDP-glucose <=> UDP-alpha-D-galactose (R00291, EC 5.1.3.2). Catalysed by UDP-glucose 4-epimerase: galE (LDFHOB_07225).

Further reactions:
* D-Tagatose 6-phosphate <=> D-Tagatose 1,6-bisphosphate. D-Tagatose 6-phosphate + ATP <=> D-Tagatose 1,6-bisphosphate + ADP (R03236, EC 2.7.1.11). Catalysed by ATP-dependent phosphofructokinase / diphosphate-dependent phosphofructokinase: LDFHOB_05545.
* D-Glucose 1-phosphate <=> UDP-glucose. UTP + D-Glucose 1-phosphate <=> Diphosphate + UDP-glucose (R00289, EC 2.7.7.9). Catalysed by UTP--glucose-1-phosphate uridylyltransferase: galU (LDFHOB_13170).
